A KEGG organism pathway
Organism: Kitasatospora sp. MMS16-BH015 (Prokaryotes > Bacteria > Actinomycetota > Kitasatospora)
Derived from the reference map by orthology, which does not show that the pathway is active here.
Only part of this genome's gene assignments is listed here.

Reactions:
* UDP-glucose <=> UDP-glucuronate. UDP-glucose + H2O + 2 NAD+ <=> UDP-glucuronate + 2 NADH + 2 H+ (R00286, EC 1.1.1.22). Catalysed by UDPglucose 6-dehydrogenase: CFP65_2755.
* D-Xylulose <=> D-Xylulose 5-phosphate. ATP + D-Xylulose <=> ADP + D-Xylulose 5-phosphate (R01639, EC 2.7.1.17). Catalysed by xylulokinase: CFP65_2268, CFP65_7313.
* Pectate => Digalacturonate. Pectate + H2O <=> Digalacturonate + Pectate (R02360, EC 3.2.1.15). Catalysed by polygalacturonase: CFP65_7369.
* D-Glucose 1-phosphate => UDP-glucose. UTP + D-Glucose 1-phosphate <=> Diphosphate + UDP-glucose (R00289, EC 2.7.7.9). Catalysed by UTP--glucose-1-phosphate uridylyltransferase: CFP65_4538.
* D-Xylose <=> D-Xylulose (R01432, EC 5.3.1.5). Catalysed by xylose isomerase: CFP65_7312.
* Xylitol => D-Xylose. Xylitol + Oxygen <=> D-Xylose + Hydrogen peroxide (R07152, EC 1.1.3.41). Catalysed by alditol oxidase: CFP65_7303.
* Links 2-Dehydro-3-deoxy-L-galactonate and (4S)-4,6-Dihydroxy-2,5-dioxohexanoate. 2-Dehydro-3-deoxy-L-galactonate + NAD+ <=> (4S)-4,6-Dihydroxy-2,5-dioxohexanoate + NADH + H+ (R11035, EC 1.1.1.389). Catalysed by 2-dehydro-3-deoxy-L-galactonate 5-dehydrogenase: CFP65_7322.
* Pectate => D-Galacturonate. Pectate + H2O <=> D-Galacturonate + Pectate (R01982, EC 3.2.1.15). Catalysed by polygalacturonase: CFP65_7369.
* 2-Dehydro-3-deoxy-D-gluconate <=> (4S)-4,6-Dihydroxy-2,5-dioxohexanoate. 2-Dehydro-3-deoxy-D-gluconate + NAD+ <=> (4S)-4,6-Dihydroxy-2,5-dioxohexanoate + NADH + H+ (R01542, EC 1.1.1.127). Catalysed by 2-dehydro-3-deoxy-D-gluconate 5-dehydrogenase: CFP65_7323.
* D-Ribulose 5-phosphate <=> D-Xylulose 5-phosphate (R01529, EC 5.1.3.1). Catalysed by ribulose-phosphate 3-epimerase: CFP65_0995.
* D-Ribulose <=> D-Ribulose 5-phosphate. ATP + D-Ribulose <=> ADP + D-Ribulose 5-phosphate (R01526, EC 2.7.1.16). Catalysed by L-ribulokinase: CFP65_7295.
* D-Ribulose 1-phosphate <=> Glycerone phosphate + Glycolaldehyde (R12696, EC 4.1.2.17). Catalysed by L-fuculose-phosphate aldolase: CFP65_3552.
* L-Arabinose <=> L-Ribulose (R01761, EC 5.3.1.4). Catalysed by L-arabinose isomerase: CFP65_7297.
* L-Ribulose <=> L-Ribulose 5-phosphate. ATP + L-Ribulose <=> ADP + L-Ribulose 5-phosphate (R02439, EC 2.7.1.16). Catalysed by L-ribulokinase: CFP65_7295.
* L-Ribulose 5-phosphate <=> L-Xylulose 5-phosphate (R03244, EC 5.1.3.22). Catalysed by L-ribulose-5-phosphate 3-epimerase: CFP65_2627, CFP65_5711.
* L-Ribulose 5-phosphate <=> D-Xylulose 5-phosphate (R05850, EC 5.1.3.4). Catalysed by L-ribulose-5-phosphate 4-epimerase: CFP65_2212, CFP65_7296.

Name of this pathway: Pentose and glucuronate interconversions - Kitasatospora sp. MMS16-BH015
KEGG pathway kit00040
Class: Metabolism > Carbohydrate metabolism
